KDO(2)-lipid A biosynthesis in Legionella brunensis

Class: Glycolipid biosynthesis. Proteins placed by automatic annotation (unreviewed entries).

Other members. Genes: acpP_2 (Lbru_2799, A0A0W0S3M6), acpP_1 (Lbru_2514, A0A0W0S423)
